Nitrogen metabolism - Burkholderia pseudomultivorans
KEGG pathway bpsl00910
Organism: Burkholderia pseudomultivorans (Prokaryotes > Bacteria > Betaproteobacteria > Burkholderia)
Genes are placed on KEGG's reference pathway by orthology. The organism may not use every step.
Class: Metabolism > Energy metabolism

The biological process of the nitrogen cycle is a complex interplay among many microorganisms catalyzing different reactions, where nitrogen is found in various oxidation states ranging from +5 in nitrate to -3 in ammonia. The core nitrogen cycle involves four reduction pathways and two oxidation pathways. Nitrogen fixation is the process of reducing atmospheric molecular nitrogen to ammonia, a biologically useful reduced form incorporated into amino acids and other vital compounds. The ability of fixing atmospheric nitrogen by the nitrogenase enzyme complex is present in restricted prokaryotes (diazotrophs). The other reduction pathways are assimilatory nitrate reduction and dissimilatory nitrate reduction both for conversion to ammonia, and denitrification. Denitrification is a respiration in which nitrate or nitrite is reduced as a terminal electron acceptor under low oxygen or anoxic conditions, producing gaseous nitrogen compounds (N2, NO and N2O) to the atmosphere. The two oxidation pathways are nitrification and anaerobic ammonium oxidation (anammox). Nitrification is the oxidation of ammonia (NH3) with oxygen into nitrite followed by the oxidation of nitrite into nitrate. The first step is performed by ammonia-oxidizing microorganisms (e.g., Nitrosomonas and Nitrosococcus) and the second step by nitrite-oxidizing microorganisms (e.g., Nitrobacter). Anammox is a biochemical process of oxidizing ammonium (NH4+) into dinitrogen gas (N2) using nitrite as an electron acceptor. It occurs in the anammoxosome, a membrane bound compartment inside the cytoplasm, of anammox bacteria (e.g., Planctomycetes).

[Dissimilatory nitrate reduction, nitrate => ammonia (module M00530, complete in this genome)]
Step 1: Nitrate => Nitrite. Nitrite + Acceptor + H2O <=> Nitrate + Reduced acceptor (R00798, EC 1.7.99.-). Catalysed by nitrate reductase / nitrite oxidoreductase, alpha subunit: narZ (WS57_15095); nitrate reductase / nitrite oxidoreductase, beta subunit: narH (WS57_15100); nitrate reductase gamma subunit: WS57_15110. Alternatively: Nitrate + Hydroquinone <=> Nitrite + Quinone + H2O (R09497, EC 1.7.5.1). Catalysed by nitrate reductase / nitrite oxidoreductase, alpha subunit: narZ; nitrate reductase / nitrite oxidoreductase, beta subunit: narH; nitrate reductase gamma subunit: WS57_15110.
Step 2: Nitrite => Ammonia. Ammonia + 3 NAD+ + 2 H2O <=> Nitrite + 3 NADH + 3 H+ (R00787, EC 1.7.1.15). Catalysed by nitrite reductase (NADH) large subunit: WS57_05655; nitrite reductase (NADH) small subunit: WS57_05660.

[Further reactions]
  Ammonia => L-Glutamine. ATP + L-Glutamate + Ammonia <=> ADP + Orthophosphate + L-Glutamine (R00253, EC 6.3.1.2). Catalysed by glutamine synthetase: WS57_03715, glnA (WS57_29335), WS57_29535, WS57_33760.
  L-Glutamate <=> Ammonia. L-Glutamate + NAD+ + H2O <=> 2-Oxoglutarate + Ammonia + NADH + H+ (R00243, EC 1.4.1.2, 1.4.1.3). Catalysed by glutamate dehydrogenase (NAD(P)+): WS57_20765; glutamate dehydrogenase: WS57_04875.
  L-Glutamate <=> Ammonia. L-Glutamate + NADP+ + H2O <=> 2-Oxoglutarate + Ammonia + NADPH + H+ (R00248, EC 1.4.1.13, 1.4.1.3). Catalysed by glutamate dehydrogenase (NAD(P)+): WS57_20765; glutamate synthase (NADPH) large chain: WS57_19510; glutamate synthase (NADPH) small chain: gltD (WS57_19515).
  L-Glutamine => L-Glutamate. 2 L-Glutamate + NADP+ <=> L-Glutamine + 2-Oxoglutarate + NADPH + H+ (R00114, EC 1.4.1.13). Catalysed by glutamate synthase (NADPH) large chain: WS57_19510; glutamate synthase (NADPH) small chain: gltD.
  CO2 => HCO3-. HCO3- + H+ <=> CO2 + H2O (R10092, EC 4.2.1.1). Catalysed by carbonic anhydrase: WS57_23980, WS57_30095, WS57_33400; carbonic anhydrase: WS57_29100.
  2-Nitropropane => Nitrite. Ethylnitronate + Oxygen + Reduced FMN <=> Acetaldehyde + Nitrite + FMN + H2O (R00025, EC 1.13.12.16). Catalysed by nitronate monooxygenase: WS57_13925, WS57_27140, WS57_33630.
  Nitrile => Ammonia. Nitrile + 2 H2O <=> Carboxylate + Ammonia (R00540, EC 3.5.5.1). Catalysed by nitrilase: WS57_20950.

[Other genes on the map]
  WS57_05650: MFS transporter [K02575]
  WS57_15120: MFS transporter [K02575]

[Compounds on the reference map, across all species]
Oxygen; CO2; Ammonia; L-Glutamate; Formate; L-Glutamine; Nitrite; Carbamoyl phosphate; Hydroxylamine; Nitrate; HCO3-; Formamide; Nitric oxide; Nitrogen; Nitrile; Nitrous oxide; Cyanate; Carbamate; Hydrazine; Nitroalkane

[Modules complete in this genome]
  Dissimilatory nitrate reduction, nitrate => ammonia (M00530)

[Related pathways]
  Arginine biosynthesis; Alanine, aspartate and glutamate metabolism; Cyanoamino acid metabolism; Glyoxylate and dicarboxylate metabolism; Methane metabolism
